One subsystem of EMBL GEMs Streptomyces radiopugnans CGMCC 4 3519, a genome-scale metabolic model of Streptomyces radiopugnans CGMCC 4 3519: 14 reactions and 2 genes.
The model file names no subsystems; reactions are grouped by the subsystem or pathway that their identifiers have in BiGG, VMH, KEGG or MetaCyc, so a group may be only a fragment of its pathway.

- 2-Dehydro-D-gluconate [extracellular space] ⇌ 2-Dehydro-D-gluconate [periplasm]. Ketogluconate transport via diffusion  extracellular to periplasm, no gene assigned.
- 3,4-Dihydroxybenzoate [extracellular space] ⇌ 3,4-Dihydroxybenzoate [periplasm]. 3,4DHBZt2, no gene assigned.
- 3-Methylbutanoic acid [extracellular space] ⇌ 3-Methylbutanoic acid [periplasm]. 3-methylbutanoic acid transport via diffusion (extracellular to periplasm), encoded by WP_093661131.1.
- 4-Hydroxybenzaldehyde [extracellular space] ⇌ 4-Hydroxybenzaldehyde [periplasm]. 4-hydroxybenzaldehyde transport via diffusion (extracellular to periplasm), encoded by WP_093661131.1.
- 4-Hydroxybenzoate [extracellular space] ⇌ 4-Hydroxybenzoate [periplasm]. 4-Hydroxybenzoate transport (extracellular), encoded by WP_093661131.1.
- Arsenate [extracellular space] ⇌ Arsenate [periplasm]. Arsenate transporter (extracellular to periplasm), encoded by WP_093661131.1.
- Benzyl alcohol [periplasm] ⇌ Benzyl alcohol [extracellular space]. Benzyl alcohol transport via diffusion (extraorganism to periplasm), encoded by WP_093661131.1.
- Benzoate [extracellular space] ⇌ Benzoate [periplasm]. Benzoate transport via diffusion (extracellular to periplasm), encoded by WP_093661131.1.
- Deoxyadenosine [extracellular space] ⇌ Deoxyadenosine [periplasm]. Deoxyadenosine transport via diffusion (extracellular to periplasm), no gene assigned.
- Guanine [extracellular space] ⇌ Guanine [periplasm]. Guanine transport via diffusion (extracellular to periplasm), encoded by WP_093661131.1.
- 4-Hydroxyphenylacetate [extracellular space] ⇌ 4-Hydroxyphenylacetate [periplasm]. 4-hydroxyphenylacetate transport via diffusion (extracellular to periplasm), encoded by WP_093655612.1.
- Inosine [extracellular space] ⇌ Inosine [periplasm]. Inosine transport via diffusion (extracellular to periplasm), no gene assigned.
- Oxalate [extracellular space] ⇌ Oxalate [periplasm]. Oxalate:Formate antiporter (extracellular to periplasm), encoded by WP_093661131.1.
- Toluene [extracellular space] ⇌ Toluene [periplasm]. Toluene  outer membrane porin transport, encoded by WP_093661131.1.

Genes: WP_093661131.1, WP_093655612.1

Subsystem: Transport, Outer Membrane